EMBL GEMs Sanguibacter marinus DSM 19083: Murein Biosynthesis
Organism: Sanguibacter marinus DSM 19083
7 reactions and 5 genes.
The model file names no subsystems; reactions are grouped by the subsystem or pathway that their identifiers have in BiGG, VMH, KEGG or MetaCyc, so a group may be only a fragment of its pathway.

1. Murein polymerizing transglycosylase (MPTG)
   2 Undecaprenyl-diphospho-N-acetylmuramoyl-(N-acetylglucosamine)-L-ala-D-glu-meso-2,6-diaminopimeloyl-D-ala-D-ala [cytosol] -> 2 H+ [cytosol] + 2 Undecaprenyl diphosphate [cytosol] + Two linked disacharide pentapeptide murein units (uncrosslinked, middle of chain) [periplasm]
   Genes: WP_093375474.1 or WP_093379388.1

2. Murein crosslinking transpeptidase 1A:(A2pm->D-ala) (periplasm) (MCTP1App)
   Two linked disacharide pentapeptide murein units (uncrosslinked, middle of chain) -> D-Alanine + Two disacharide linked murein units, pentapeptide crosslinked tetrapeptide (A2pm->D-ala) (middle of chain)  (periplasm)
   Genes: WP_093379315.1

3. Murein D,D-carboxypeptidase (murein5px4p) (periplasm) (MDDCP1pp), EC 3.4.16.4
   H2O + Two disacharide linked murein units, pentapeptide crosslinked tetrapeptide (A2pm->D-ala) (middle of chain) -> D-Alanine + Two disacharide linked murein units, tetrapeptide corsslinked tetrapeptide (A2pm->D-ala) (middle of chain)  (periplasm)
   Genes: WP_093376374.1 or WP_093378072.1

4. Murein D,D-carboxypeptidase (murein5p5p) (periplasm) (MDDCP3pp), EC 3.4.16.4
   H2O + Two linked disacharide pentapeptide murein units (uncrosslinked, middle of chain) -> D-Alanine + Two linked disacharide pentapeptide and tetrapeptide murein units (uncrosslinked, middle of chain)  (periplasm)
   Genes: WP_093376374.1 or WP_093378072.1

5. Murein D,D-carboxypeptidase (murein5p4p) (periplasm) (MDDCP4pp), EC 3.4.16.4
   H2O + Two linked disacharide pentapeptide and tetrapeptide murein units (uncrosslinked, middle of chain) -> D-Alanine + Two linked disacharide tetrapeptide murein units (uncrosslinked, middle of chain)  (periplasm)
   Genes: WP_093376374.1 or WP_093378072.1

6. Murein L,D-carboxypeptidase (murein4p4p) (periplasm) (MLDCP1Bpp), EC 3.4.17.13
   H2O + Two linked disacharide tetrapeptide murein units (uncrosslinked, middle of chain) -> D-Alanine + Two linked disacharide tetrapeptide and tripeptide murein units (uncrosslinked, middle of chain)  (periplasm)

7. Murein L,D-carboxypeptidase (murein4p3p) (periplasm) (MLDCP2Bpp), EC 3.4.17.13
   H2O + Two linked disacharide tetrapeptide and tripeptide murein units (uncrosslinked, middle of chain) -> D-Alanine + Two linked disacharide tripeptide murein units (uncrosslinked, middle of chain)  (periplasm)